Organism: Brassica napus
Source: MapMan bin assignment (PLAZA 5.0)

Genes assigned to this bin (12):
A01p12430 A01p26590 A02p41320 A03p15390 A03p39160 A08p15300 A09p68070 C01p15010 C02p25420 C03p47510 C03p83540 C08p52510

MapMan bin: DNA damage response > homologous recombination repair (HR) > BRCA1-BARD1 DNA-damage response heterodimer > component BRCA1/BARD1
Identifier: 14.3.1.1
Parent bin: DNA damage response > homologous recombination repair (HR) > BRCA1-BARD1 DNA-damage response heterodimer
